Pathway: Phenylalanine, tyrosine and tryptophan biosynthesis - Campylobacter porcelli
KEGG pathway camy00400
Organism: Campylobacter porcelli (Prokaryotes > Bacteria > Campylobacterota > Campylobacter)
Derived from the reference map by orthology, which does not show that the pathway is active here.
Class: Metabolism > Amino acid metabolism

## Shikimate pathway, phosphoenolpyruvate + erythrose-4P => chorismate (module M00022, complete in this genome)
1. Phosphoenolpyruvate + D-Erythrose 4-phosphate => 2-Dehydro-3-deoxy-D-arabino-heptonate 7-phosphate. Phosphoenolpyruvate + D-Erythrose 4-phosphate + H2O <=> 2-Dehydro-3-deoxy-D-arabino-heptonate 7-phosphate + Orthophosphate (R01826, EC 2.5.1.54). Catalysed by 3-deoxy-7-phosphoheptulonate synthase: aroG (CSUIS_0748).
2. 2-Dehydro-3-deoxy-D-arabino-heptonate 7-phosphate => 3-Dehydroquinate. 2-Dehydro-3-deoxy-D-arabino-heptonate 7-phosphate <=> 3-Dehydroquinate + Orthophosphate (R03083, EC 4.2.3.4). Catalysed by 3-dehydroquinate synthase: aroB (CSUIS_0839).
3. 3-Dehydroquinate <=> 3-Dehydroshikimate. 3-Dehydroquinate <=> 3-Dehydroshikimate + H2O (R03084, EC 4.2.1.10). Catalysed by 3-dehydroquinate dehydratase II: aroD (CSUIS_1382).
4. 3-Dehydroshikimate <=> Shikimate. Shikimate + NADP+ <=> 3-Dehydroshikimate + NADPH + H+ (R02413, EC 1.1.1.25). Catalysed by shikimate dehydrogenase: aroE (CSUIS_0765).
5. Shikimate => Shikimate 3-phosphate. ATP + Shikimate <=> ADP + Shikimate 3-phosphate (R02412, EC 2.7.1.71). Catalysed by shikimate kinase: aroK (CSUIS_0450).
6. Shikimate 3-phosphate <=> 5-O-(1-Carboxyvinyl)-3-phosphoshikimate. Phosphoenolpyruvate + Shikimate 3-phosphate <=> Orthophosphate + 5-O-(1-Carboxyvinyl)-3-phosphoshikimate (R03460, EC 2.5.1.19). Catalysed by 3-phosphoshikimate 1-carboxyvinyltransferase: aroA (CSUIS_0692).
7. 5-O-(1-Carboxyvinyl)-3-phosphoshikimate => Chorismate. 5-O-(1-Carboxyvinyl)-3-phosphoshikimate <=> Chorismate + Orthophosphate (R01714, EC 4.2.3.5). Catalysed by chorismate synthase: aroC (CSUIS_1534).

## Tryptophan biosynthesis, chorismate => tryptophan (module M00023, complete in this genome)
1. Chorismate => Anthranilate. Chorismate + Ammonia <=> Anthranilate + Pyruvate + H2O (R00985, EC 4.1.3.27). Catalysed by anthranilate synthase component I: trpE (CSUIS_0390); anthranilate synthase/phosphoribosyltransferase: trpDG (CSUIS_0389). Alternatively: Chorismate + L-Glutamine <=> Anthranilate + Pyruvate + L-Glutamate (R00986, EC 4.1.3.27). Catalysed by anthranilate synthase component I: trpE; anthranilate synthase/phosphoribosyltransferase: trpDG.
2. Anthranilate <=> N-(5-Phospho-D-ribosyl)anthranilate. N-(5-Phospho-D-ribosyl)anthranilate + Diphosphate <=> Anthranilate + 5-Phospho-alpha-D-ribose 1-diphosphate (R01073, EC 2.4.2.18). Catalysed by anthranilate synthase/phosphoribosyltransferase: trpDG.
3. N-(5-Phospho-D-ribosyl)anthranilate <=> 1-(2-Carboxyphenylamino)-1-deoxy-D-ribulose 5-phosphate (R03509, EC 5.3.1.24). Catalysed by phosphoribosylanthranilate isomerase: trpF (CSUIS_0387).
4. 1-(2-Carboxyphenylamino)-1-deoxy-D-ribulose 5-phosphate <=> Indoleglycerol phosphate. 1-(2-Carboxyphenylamino)-1-deoxy-D-ribulose 5-phosphate <=> Indoleglycerol phosphate + CO2 + H2O (R03508, EC 4.1.1.48). Catalysed by indole-3-glycerol phosphate synthase: trpC (CSUIS_1023).
5. Indoleglycerol phosphate <=> L-Tryptophan. L-Serine + Indoleglycerol phosphate <=> L-Tryptophan + D-Glyceraldehyde 3-phosphate + H2O (R02722, EC 4.2.1.20). Catalysed by tryptophan synthase alpha chain: trpA (CSUIS_0385); tryptophan synthase beta chain: trpB (CSUIS_0386).

## Tyrosine biosynthesis, chorismate => HPP => tyrosine (module M00025, partly present)
1. Chorismate <=> Prephenate (R01715, EC 5.4.99.5). Catalysed by chorismate mutase / prephenate dehydratase: pheA (CSUIS_0192).
2. Prephenate <=> 3-(4-Hydroxyphenyl)pyruvate. Prephenate + NAD+ <=> 3-(4-Hydroxyphenyl)pyruvate + CO2 + NADH + H+ (R01728, EC 1.3.1.12). Catalysed by prephenate dehydrogenase: tyrA (CSUIS_1401).
3. 3-(4-Hydroxyphenyl)pyruvate <=> L-Tyrosine. L-Tyrosine + 2-Oxoglutarate <=> 3-(4-Hydroxyphenyl)pyruvate + L-Glutamate (R00734, EC 2.6.1.1, 2.6.1.9). Catalysed by aspartate aminotransferase: aspB (CSUIS_0738); histidinol-phosphate aminotransferase: hisC (CSUIS_0191).

## Further reactions
Prephenate => Phenylpyruvate. Prephenate <=> Phenylpyruvate + H2O + CO2 (R01373, EC 4.2.1.51). Catalysed by chorismate mutase / prephenate dehydratase: pheA.
Phenylpyruvate <=> L-Phenylalanine. L-Phenylalanine + 2-Oxoglutarate <=> Phenylpyruvate + L-Glutamate (R00694, EC 2.6.1.1, 2.6.1.9). Catalysed by aspartate aminotransferase: aspB; histidinol-phosphate aminotransferase: hisC.
L-Arogenate => L-Phenylalanine. L-Arogenate <=> L-Phenylalanine + H2O + CO2 (R00691, EC 4.2.1.51). Catalysed by chorismate mutase / prephenate dehydratase: pheA.
Indoleglycerol phosphate <=> Indole. Indoleglycerol phosphate <=> Indole + D-Glyceraldehyde 3-phosphate (R02340, EC 4.2.1.20). Catalysed by tryptophan synthase alpha chain: trpA; tryptophan synthase beta chain: trpB.
Indole => L-Tryptophan. L-Serine + Indole <=> L-Tryptophan + H2O (R00674, EC 4.2.1.20). Catalysed by tryptophan synthase alpha chain: trpA; tryptophan synthase beta chain: trpB.

## Modules complete in this genome
Shikimate pathway, phosphoenolpyruvate + erythrose-4P => chorismate (M00022)
Tryptophan biosynthesis, chorismate => tryptophan (M00023)
